Carbohydrate-active enzymes of one genome, by CAZy family (locus or protein name [GenBank protein]).
Glycoside Hydrolases (GH) in 34 proteins; GlycosylTransferases (GT) in 70 proteins; Carbohydrate Esterases (CE) in 4 proteins; Auxiliary Activitys (AA) in 2 proteins; Carbohydrate-Binding Modules (CBM) in 11 proteins

GH2 (1): BG87_14 [AJX99565.1]
GH3 (3): BG87_2561 [AJX97395.1]; BG87_1633 [AJX97431.1]; BG87_3467 [AJY01949.1]
GH8 (1): BG87_3533 [AJY02959.1]
GH15 (1): BG87_2921 [AJX99343.1]
GH15+CBM20 (1): BG87_5337 (CgA) [AJY01409.1]
GH18+CBM5+CBM5 (1): BG87_2302 [AJY00359.1]
GH20 (1): BG87_92 [AJX98596.1]
GH23 (2): BG87_307 [AJX99706.1]; BG87_1425 [AJX98639.1]
GH23+CBM50+CBM50 (1): BG87_2684 [AJX97417.1]
GH24 (2): BG87_1825 [AJX97894.1]; BG87_2973 [AJY00630.1]
GH32 (1): BG87_4614 [AJY02418.1]
GH37 (1): BG87_4496 [AJY02767.1]
GH39 (2): BG87_2503 [AJY00631.1]; BG87_5519 [AJY02392.1]
GH68 (1): BG87_4613 (LsdA) [AJY00960.1]
GH73 (2): BG87_5305 [AJY02740.1]; BG87_292 (FlgJ) [AJX97775.1]
GH92 (1): BG87_5353 [AJY01375.1]
GH102 (1): BG87_981 [AJY00428.1]
GH103 (1): BG87_1546 (MltB) [AJX97382.1]
GH104 (1): BG87_2974 (fragment) [AJX99643.1]
GH171 (1): BG87_3668 [AJY00831.1]
GH176 (1): BG87_4517 [AJY01356.1]
GHnc (4): BG87_3590 [AJY02684.1]; BG87_537 [AJX99271.1]; BG87_734 (RlpA) [AJX99132.1]; BG87_2057 [AJX97714.1]
GT1 (2): BG87_4619 [AJY01210.1]; BG87_3822 [AJY01590.1]
GT2 (16): BG87_1377 [AJX98641.1]; BG87_5675 [AJY01229.1]; BG87_3538 (BcsA) [AJY01281.1]; BG87_4718 [AJY02287.1]; BG87_2903 [AJX98845.1]; BG87_1379 [AJX98034.1]; BG87_4617 [AJY01471.1]; BG87_3824 [AJY02981.1]; BG87_1376 [AJX98006.1]; BG87_5466 [AJY01893.1]; BG87_4714 [AJY00839.1]; BG87_4987 [AJY02200.1]; BG87_1876 [AJX97957.1]; BG87_2093 [AJY00088.1]; BG87_1383 [AJX99410.1]; BG87_5005 [AJY01298.1]
GT2+GT2 (1): BG87_1378 [AJX98085.1]
GT4 (16): BG87_2908 [AJX99004.1]; BG87_5 [AJX99000.1]; BG87_1214 [AJY00514.1]; BG87_2905 [AJX99468.1]; BG87_18 [AJX98142.1]; BG87_5679 [AJY02201.1]; BG87_1222 [AJY00116.1]; BG87_1661 [AJY00560.1]; BG87_21 [AJX97444.1]; BG87_2853 [AJX99351.1]; BG87_1247 [AJX98805.1]; BG87_1218 [AJX98526.1]; BG87_1221 [AJX99978.1]; BG87_5678 [AJY02867.1]; BG87_2066 [AJX99031.1]; BG87_695 [AJY00599.1]
GT4+GT4 (1): BG87_3441 [AJY02211.1]
GT5 (1): BG87_3684 (GlgA) [AJY02814.1]
GT9 (5): BG87_3238 (WaaF) [AJX99154.1]; BG87_2904 (RfaQ) [AJX98351.1]; BG87_2907 [AJX98165.1]; BG87_1473 (WaaC) [AJX97806.1]; BG87_1386 (WaaC) [AJX99002.1]
GT19 (1): BG87_1949 (LpxB) [AJY00357.1]
GT20 (2): BG87_2997 (OtsA) [AJY00572.1]; BG87_1653 (OtsA) [AJX98879.1]
GT21 (2): BG87_1670 [AJX98582.1]; BG87_276 [AJY00541.1]
GT28 (1): BG87_1012 (MurG) [AJX99799.1]
GT30 (1): BG87_1388 [AJX97752.1]
GT35 (1): BG87_3685 (GlgP) [AJY00754.1]
GT41 (1): BG87_672 [AJY00114.1]
GT51 (6): BG87_5068 [AJY01660.1]; BG87_4327 (PbpC) [AJY02920.1]; BG87_858 [AJX99147.1]; BG87_4886 [AJY01349.1]; BG87_1991 [AJY00006.1]; BG87_1064 (MtgA) [AJX99126.1]
GT60 (1): BG87_5252 (fragment) [AJY00655.1]
GT83 (1): BG87_2096 [AJX97905.1]
GT104 (1): BG87_1636 [AJX99042.1]
GT107+GT107 (1): BG87_1213 (fragment) [AJX97705.1]
GT112 (1): BG87_3620 [AJY01953.1]
GT119 (2): BG87_1011 (FtsW) [AJX98767.1]; BG87_396 (MrdB) [AJX99459.1]
GT121 (1): BG87_2906 [AJX99815.1]
GTnc (3): BG87_4716 (fragment) [AJY00803.1]; BG87_1246 [AJY00611.1]; BG87_5676 [AJY00854.1]
GTnc+GT25 (1): BG87_5266 [AJY01008.1]
CE4 (1): BG87_1975 [AJX99853.1]
CE9 (1): BG87_96 (NagA) [AJY00118.1]
CE11 (2): BG87_1230 [AJX97594.1]; BG87_1019 (LpxC) [AJX99523.1]
AA10 (2): BG87_664 [AJX97652.1]; BG87_4665 [AJY02447.1]
CBM13+CBM13 (1): BG87_3474 [AJY02205.1]
CBM48+GH13 (1): BG87_3683 (GlgB) [AJY02119.1]
CBM48+GH13+GH77 (1): BG87_3682 (GlgX) [AJY02192.1]
CBM50 (5): BG87_2071 [AJX98000.1]; BG87_4195 [AJY02488.1]; BG87_2125 [AJX98024.1]; BG87_2649 [AJX97868.1]; BG87_3381 [AJY00848.1]

This is Burkholderia thailandensis 2002721643.